L-isoleucine biosynthesis in Rhodanobacter spathiphylli B39

Class: Amino-acid biosynthesis. Proteins placed by automatic annotation (unreviewed entries).

Sub-pathway: 2-oxobutanoate from L-threonine
Step 1 of 1: threonine ammonia-lyase (EC 4.3.1.19). Genes: ilvA (UU7_12284, I4VXX3)
  L-threonine = 2-oxobutanoate + NH4(+) [RHEA:22108]

Sub-pathway: L-isoleucine from 2-oxobutanoate
Step 1 of 4: acetolactate synthase (EC 2.2.1.6). Genes: UU7_12289 (I4VXX4), UU7_12294 (I4VXX5)
  2 pyruvate + H(+) = (2S)-2-acetolactate + CO2 [RHEA:25249]
Step 2 of 4: ketol-acid reductoisomerase (NADP(+)) (EC 1.1.1.86); ketol-acid reductoisomerase [NAD(P)(+)] (EC 1.1.1.383). Genes: ilvC (UU7_12299, I4VXX6)
  (2R)-2,3-dihydroxy-3-methylbutanoate + NADP(+) = (2S)-2-acetolactate + NADPH + H(+) [RHEA:22068]
  (2R,3R)-2,3-dihydroxy-3-methylpentanoate + NADP(+) = (S)-2-ethyl-2-hydroxy-3-oxobutanoate + NADPH + H(+) [RHEA:13493]
Step 3 of 4: dihydroxy-acid dehydratase (EC 4.2.1.9). Genes: ilvD (UU7_12304, I4VXX7)
  (2R,3R)-2,3-dihydroxy-3-methylpentanoate = (S)-3-methyl-2-oxopentanoate + H2O [RHEA:27694]
  (2R)-2,3-dihydroxy-3-methylbutanoate = 3-methyl-2-oxobutanoate + H2O [RHEA:24809]
Step 4 of 4: branched-chain-amino-acid transaminase (EC 2.6.1.42). Genes: ilvE (UU7_13978, I4VVC5)
  L-isoleucine + 2-oxoglutarate = (S)-3-methyl-2-oxopentanoate + L-glutamate [RHEA:24801]
  L-valine + 2-oxoglutarate = 3-methyl-2-oxobutanoate + L-glutamate [RHEA:24813]
  L-leucine + 2-oxoglutarate = 4-methyl-2-oxopentanoate + L-glutamate [RHEA:18321]
Step 4 of 4: branched-chain-amino-acid transaminase (EC 2.6.1.42). Genes: ilvE (UU7_12324, I4VXY1)
  L-valine + 2-oxoglutarate = 3-methyl-2-oxobutanoate + L-glutamate [RHEA:24813]
  L-isoleucine + 2-oxoglutarate = (S)-3-methyl-2-oxopentanoate + L-glutamate [RHEA:24801]
  L-leucine + 2-oxoglutarate = 4-methyl-2-oxopentanoate + L-glutamate [RHEA:18321]
